Pathway: Pantothenate and CoA biosynthesis - Coxiella-like endosymbiont of Amblyomma americanum
KEGG pathway ceq00770
Organism: Coxiella-like endosymbiont of Amblyomma americanum (Prokaryotes > Bacteria > other Gammaproteobacteria > unclassified Coxiellaceae)
Derived from the reference map by orthology, which does not show that the pathway is active here.
Only part of this genome's gene assignments is listed here.
Class: Metabolism > Metabolism of cofactors and vitamins

Reactions
3-Methyl-2-oxobutanoic acid => 2-Dehydropantoate. 5,10-Methylenetetrahydrofolate + 3-Methyl-2-oxobutanoic acid + H2O <=> Tetrahydrofolate + 2-Dehydropantoate (R01226, EC 2.1.2.11). Catalysed by 3-methyl-2-oxobutanoate hydroxymethyltransferase: B1F76_01960.
D-4'-Phosphopantothenate => (R)-4'-Phosphopantothenoyl-L-cysteine. CTP + D-4'-Phosphopantothenate + L-Cysteine <=> CMP + Diphosphate + (R)-4'-Phosphopantothenoyl-L-cysteine (R04231, EC 6.3.2.5). Catalysed by phosphopantothenoylcysteine decarboxylase / phosphopantothenate---cysteine ligase: B1F76_02375.
(R)-4'-Phosphopantothenoyl-L-cysteine => Pantetheine 4'-phosphate. (R)-4'-Phosphopantothenoyl-L-cysteine <=> Pantetheine 4'-phosphate + CO2 (R03269, EC 4.1.1.36). Catalysed by phosphopantothenoylcysteine decarboxylase / phosphopantothenate---cysteine ligase: B1F76_02375.

Modules complete in this genome
Coenzyme A biosynthesis, pantothenate => CoA (M00120)
